# RNA processing > organelle machinery > RNA modification > C-to-U RNA editing > PPR-type RNA editing factor activities > RNA editing factor (MEF14)

Organism: Digitaria exilis
Source: MapMan bin assignment (PLAZA 5.0)

Genes assigned to this bin (2):
- Dexi8B01G0009740
- Dexi8A01G0010950

Identifier: 16.11.3.3.4.12
Parent bin: RNA processing > organelle machinery > RNA modification > C-to-U RNA editing > PPR-type RNA editing factor activities
